A KEGG organism pathway
Organism: Elusimicrobium minutum (Prokaryotes > Bacteria > Elusimicrobiota > Elusimicrobium)
Genes are placed on KEGG's reference pathway by orthology. The organism may not use every step.

Reaction sequence 1 (genes listed for only part of it):
(1) UDP-N-acetyl-alpha-D-glucosamine => UDP-3-O-(3-hydroxytetradecanoyl)-N-acetylglucosamine. (3R)-3-Hydroxytetradecanoyl-[acyl-carrier protein] + UDP-N-acetyl-alpha-D-glucosamine <=> Acyl-carrier protein + UDP-3-O-(3-hydroxytetradecanoyl)-N-acetylglucosamine (R04567, EC 2.3.1.129). Catalysed by UDP-N-acetylglucosamine acyltransferase: Emin_0078.
(2) UDP-3-O-(3-hydroxytetradecanoyl)-N-acetylglucosamine => UDP-3-O-(3-hydroxytetradecanoyl)-D-glucosamine. Reaction R04587. No gene is listed for this step.
(3) UDP-3-O-(3-hydroxytetradecanoyl)-D-glucosamine => UDP-2,3-bis(3-hydroxytetradecanoyl)glucosamine. UDP-3-O-(3-hydroxytetradecanoyl)-D-glucosamine + (3R)-3-Hydroxytetradecanoyl-[acyl-carrier protein] <=> UDP-2,3-bis(3-hydroxytetradecanoyl)glucosamine + Acyl-carrier protein (R04550, EC 2.3.1.191). Catalysed by UDP-3-O-[3-hydroxymyristoyl] glucosamine N-acyltransferase: Emin_0075.
(4) UDP-2,3-bis(3-hydroxytetradecanoyl)glucosamine => Lipid X. UDP-2,3-bis(3-hydroxytetradecanoyl)glucosamine + H2O <=> UMP + Lipid X (R04549, EC 3.6.1.54). Catalysed by UDP-2,3-diacylglucosamine hydrolase: Emin_0079.
(5) UDP-2,3-bis(3-hydroxytetradecanoyl)glucosamine + Lipid X => Lipid A disaccharide. UDP-2,3-bis(3-hydroxytetradecanoyl)glucosamine + Lipid X <=> UDP + Lipid A disaccharide (R04606, EC 2.4.1.182). Catalysed by lipid-A-disaccharide synthase: Emin_1508.
(6) Lipid A disaccharide => 2,3,2'3'-Tetrakis(3-hydroxytetradecanoyl)-D-glucosaminyl-1,6-beta-D-glucosamine 1,4'-bisphosphate. ATP + Lipid A disaccharide <=> ADP + 2,3,2'3'-Tetrakis(3-hydroxytetradecanoyl)-D-glucosaminyl-1,6-beta-D-glucosamine 1,4'-bisphosphate (R04657, EC 2.7.1.130). Catalysed by tetraacyldisaccharide 4'-kinase: Emin_0620.
(7) 2,3,2'3'-Tetrakis(3-hydroxytetradecanoyl)-D-glucosaminyl-1,6-beta-D-glucosamine 1,4'-bisphosphate => 3-Deoxy-D-manno-octulosonyl-lipid IV(A). 2,3,2'3'-Tetrakis(3-hydroxytetradecanoyl)-D-glucosaminyl-1,6-beta-D-glucosamine 1,4'-bisphosphate + CMP-3-deoxy-D-manno-octulosonate <=> 3-Deoxy-D-manno-octulosonyl-lipid IV(A) + CMP (R04658, EC 2.4.99.12). Catalysed by 3-deoxy-D-manno-octulosonic-acid transferase: Emin_0553.
(8) 3-Deoxy-D-manno-octulosonyl-lipid IV(A) => KDO2-lipid IVA. 3-Deoxy-D-manno-octulosonyl-lipid IV(A) + CMP-3-deoxy-D-manno-octulosonate <=> KDO2-lipid IVA + CMP (R05074, EC 2.4.99.13). Catalysed by 3-deoxy-D-manno-octulosonic-acid transferase: Emin_0553.
(9) KDO2-lipid IVA => Lauroyl-KDO2-lipid IV(A). Dodecanoyl-[acyl-carrier protein] + KDO2-lipid IVA <=> Lauroyl-KDO2-lipid IV(A) + Acyl-carrier protein (R05146, EC 2.3.1.241). Catalysed by Kdo2-lipid IVA lauroyltransferase/acyltransferase: Emin_0899.
(10) Lauroyl-KDO2-lipid IV(A) => KDO2-lipid A. Reaction R05075. No gene is listed for this step.

Further reactions:
- Octadecanoyl-[acyl-carrier protein] + H. pylori KDO2-lipid IVA <=> Stearoyl-KDO2-lipid IVA + Acyl-carrier protein (R12193, EC 2.3.1.-). Catalysed by Kdo2-lipid IVA lauroyltransferase/acyltransferase: Emin_0899.
- 3-Deoxy-D-manno-octulosonyl-lipid IV(A) + CMP-3-deoxy-D-manno-octulosonate <=> Di[3-deoxy-D-manno-octulosonyl]-lipid IV(A) + CMP (R06285, EC 2.4.99.13). Catalysed by 3-deoxy-D-manno-octulosonic-acid transferase: Emin_0553.

The pathway described above: Lipopolysaccharide biosynthesis - Elusimicrobium minutum
KEGG pathway emi00540
Class: Metabolism > Glycan biosynthesis and metabolism

Lipopolysaccharide (LPS) is the major component of the outer membrane of Gram-negative bacteria consisting of three domains: a hydrophobic anchor called lipid A, a non-repeating core oligosaccharide (OS) and a repetitive glycan polymer called O-antigen or O-polysaccharide (O-PS). The enzymes for the biosynthesis of lipid A are well conserved among Gram-negative bacterial species. The core OS connecting lipid A with O-antigen is divided into inner and outer parts. Five core types, K-12 and R1-R4, are identified in Escherichia coli, with the common inner part composed of Kdo (ketodeoxyoctulosonic acid) and Hep (heptose) residues and the outer part made of various sugar residues. O-antigen is the most variable part used for serotyping of pathogenic Escherichia coli, where about 170 types are known. All three domains are involved in toxicity, pathogenicity, antimicrobial resistance and other activities.
